Sulfur metabolism in Sutterella megalosphaeroides
Subsystem of 2259134.3 (emmamglass/Bacterial_Pathogens_GENRE_Database), a genome-scale metabolic model of Sutterella megalosphaeroides. It holds 4 reactions and 19 genes.
The model file names no subsystems; reactions are grouped by the subsystem or pathway that their identifiers have in BiGG, VMH, KEGG or MetaCyc, so a group may be only a fragment of its pathway.
Gene identifiers with a prefix, such as hme:HFX_2209, appear to be sequence matches in KEGG and can belong to other species.

1. dimethyl sulfide:menaquinone oxidoreductase, EC 1.8.5.3
   Methyl sulfide + mql7 + H2O <-> DMSO + Menaquinol  (cytosol)
   Genes: hme:HFX_2209 or sutt:SUTMEG_16920 or dsx:GD604_00785 or sutt:SUTMEG_08340 or sutt:SUTMEG_14000 or sutt:SUTMEG_16910 or sutk:FG381_01370 or sutt:SUTMEG_14870 or dap:Dacet_0678 or ysi:BF17_12375 or sutt:SUTMEG_13970 or sth:STH712 or sutt:SUTMEG_08350 or sutt:SUTMEG_14880 or ccu:Ccur_00500 or sutt:SUTMEG_13960

2. alkanesulfonate, reduced-FMN:oxygen oxidoreductase, EC 1.14.14.5
   Alkanesulfonate + FMNH2 + O2 <-> FMN + Sulfite + RCHO + H2O  (cytosol)
   Genes: pam:PANA_1376

3. thiosulfate:cyanide sulfurtranserase, EC 2.8.1.1
   HCN + H2S2O3 <-> Thiocyanate + H+ + Sulfite  (cytosol)
   Genes: mrb:Mrub_0022

4. 3'-Phospho-5'-Adenylyl Sulfate 3'-Phosphohydrolase, EC 3.1.3.7
   H2O + 3-phosphoadenylylsulfate -> Phosphate + APS  (cytosol)
   Genes: amyy:YIM_35975